Organism: Brachypodium distachyon
Source: MapMan bin assignment (PLAZA 5.0)

Genes assigned to this bin (12):
LOC100835837, LOC100831016, LOC100829944, LOC100822826, Bradi3g13550, LOC100832393, LOC100840851, LOC100823413, LOC100829636, LOC100830528, LOC100842107, LOC100841618

MapMan bin: Protein modification > phosphorylation > CMGC protein kinase superfamily > CDK protein kinase families > protein kinase (CDK9)
Identifier: 18.4.3.1.8
Parent bin: Protein modification > phosphorylation > CMGC protein kinase superfamily > CDK protein kinase families
